Photosynthesis > calvin cycle > sedoheptulose-1,7-bisphosphatase
Spirodela polyrhiza, MapMan bin assignment (PLAZA 5.0)

Identifier: 1.2.8
Parent bin: Photosynthesis > calvin cycle

Genes assigned to this bin (1):
- Spipo23G0006200
